One subsystem of EMBL GEMs Bifidobacterium bombi DSM 19703, a genome-scale metabolic model of Bifidobacterium bombi DSM 19703: 3 reactions and 3 genes.
The model file names no subsystems; reactions are grouped by the subsystem or pathway that their identifiers have in BiGG, VMH, KEGG or MetaCyc, so a group may be only a fragment of its pathway.

1. Aldehyde dehydrogenase  formaldehyde  NAD, EC 1.2.1.46
   Formaldehyde + H2O + NAD+ => Formate + 2 H+ + NADH  (cytosol)
   Genes: WP_044087695.1 or WP_081867278.1

2. FORMCOAL
   ATP + CoA + Formate => AMP + Formyl-CoA + Diphosphate  (cytosol)

3. Formyl coa hydrolase, EC 3.1.2.10
   Formyl-CoA + H2O => CoA + Formate + H+  (cytosol)
   Genes: WP_044086550.1

Genes: WP_044087695.1, WP_081867278.1, WP_044086550.1

Subsystem: Redox Metabolism